DENR
Organism: Homo sapiens

Predicted complexes listed under this subunit:
- DENR, OTUB1 [hu.MAP]
- DENR, DOCK11 [hu.MAP3]
- DENR, AKAP17A, SMU1, UHRF2, DDX43 [hu.MAP]
- DENR, DOCK11, DOCK10, DOCK9, PAAT [hu.MAP2]